Pathway: Styrene degradation - Comamonas odontotermitis
KEGG pathway codo00643
Organism: Comamonas odontotermitis (Prokaryotes > Bacteria > Betaproteobacteria > Comamonas)
Genes are placed on KEGG's reference pathway by orthology. The organism may not use every step.
Class: Metabolism > Xenobiotics biodegradation and metabolism

Reactions:
Homogentisate => 4-Maleylacetoacetate. Homogentisate + Oxygen <=> 4-Maleylacetoacetate (R02519, EC 1.13.11.5). Catalysed by homogentisate 1,2-dioxygenase: hmgA (LAD35_18980).
4-Maleylacetoacetate <=> 4-Fumarylacetoacetate (R03181, EC 5.2.1.2). Catalysed by maleylacetoacetate isomerase: maiA (LAD35_09175).
4-Fumarylacetoacetate => Fumarate + Acetoacetate. Acetoacetate + Fumarate <=> 4-Fumarylacetoacetate + H2O (R01364, EC 3.7.1.2). Catalysed by fumarylacetoacetase: fahA (LAD35_18975); fumarylacetoacetate (FAA) hydrolase: LAD35_19000.
Acrylamide => Acrylic acid. Acrylic acid + Ammonia <=> Acrylamide + H2O (R05551, EC 3.5.1.4). Catalysed by amidase: LAD35_05640, LAD35_15440.
2-Phenylacetamide => Phenylacetic acid. 2-Phenylacetamide + H2O <=> Phenylacetic acid + Ammonia (R02540, EC 3.5.1.4). Catalysed by amidase: LAD35_05640, LAD35_15440.
